Transport in Xanthobacter autotrophicus Py2
Subsystem of EMBL GEMs Xanthobacter autotrophicus Py2, a genome-scale metabolic model of Xanthobacter autotrophicus Py2. It holds 56 reactions and 76 genes.
The model file names no subsystems; reactions are grouped by the subsystem or pathway that their identifiers have in BiGG, VMH, KEGG or MetaCyc, so a group may be only a fragment of its pathway.

1. 2 Phosphoglycolate transport inout via proton symport (2PGLYCt6)
   H+ [extracellular space] + 2-Phosphoglycolate [extracellular space] <=> 2-Phosphoglycolate [cytosol] + H+ [cytosol]

2. L-alanine transport via ABC system (ALAabc)
   ATP [cytosol] + H2O [cytosol] + L-Alanine [extracellular space] => ADP [cytosol] + L-Alanine [cytosol] + H+ [cytosol] + Phosphate [cytosol]
   Genes: (WP_011995721.1 and WP_012115872.1 and WP_012115873.1 and WP_012115874.1 and WP_012115875.1) or (WP_012112662.1 and WP_012112665.1 and WP_012116023.1 and WP_012116184.1 and WP_041576334.1)

3. L asparagine reversible transport via proton symport (ASNt2r)
   L-Asparagine [extracellular space] + H+ [extracellular space] <=> L-Asparagine [cytosol] + H+ [cytosol]

4. Butanesulfonate transport via ABC system (BUTSabc)
   ATP [cytosol] + H2O [cytosol] + Butanesulfonate [extracellular space] => ADP [cytosol] + H+ [cytosol] + Phosphate [cytosol] + Butanesulfonate [cytosol]
   Genes: WP_012114109.1 and WP_012115434.1 and WP_012116019.1

5. Calcium efflux  via ABC system (CA2abc1), EC 3.6.3, 3.6.3.8
   ATP [cytosol] + Calcium [cytosol] + H2O [cytosol] => ADP [cytosol] + H+ [cytosol] + Phosphate [cytosol] + Calcium [extracellular space]
   Genes: WP_011993009.1

6. Calcium transport inout via proton antiporter (CAt4)
   Calcium [cytosol] + H+ [extracellular space] <=> H+ [cytosol] + Calcium [extracellular space]
   Genes: WP_012115468.1

7. Cadmium transport out via ABC system (CD2abc1), EC 3.6.3.46
   ATP [cytosol] + Cadmium [cytosol] + H2O [cytosol] => ADP [cytosol] + H+ [cytosol] + Phosphate [cytosol] + Cadmium [extracellular space]
   Genes: WP_011993058.1 or WP_012112631.1 or WP_012114034.1

8. Cadminum transport out via antiport (CD2t4)
   Cadmium [cytosol] + H+ [extracellular space] + Potassium [extracellular space] => H+ [cytosol] + Potassium [cytosol] + Cadmium [extracellular space]
   Genes: WP_012115450.1

9. Choline sulfate transport in via ABC system (CHOLSabc_1)
   ATP [cytosol] + H2O [cytosol] + Choline sulfate [extracellular space] => ADP [cytosol] + H+ [cytosol] + Phosphate [cytosol] + Choline sulfate [cytosol]

10. Citrate transport in via Ni complex (CITt12)
   Citrate [extracellular space] + H+ [extracellular space] + Nickel [extracellular space] => Citrate [cytosol] + H+ [cytosol] + Nickel [cytosol]

11. Chromate transport out via proton antiport (CRO4t3)
   H+ [extracellular space] + Chromate [cytosol] => H+ [cytosol] + Chromate [extracellular space]
   Genes: WP_012113796.1

12. D-alanine transport via proton symport (DALAt2r)
   D-Alanine [extracellular space] + H+ [extracellular space] <=> D-Alanine [cytosol] + H+ [cytosol]
   Genes: WP_012113261.1

13. Dihydroxyacetone transport via facilitated diffusion (DHAt)
   Dihydroxyacetone [extracellular space] <=> Dihydroxyacetone [cytosol]

14. Ethanesulfonate transport via ABC system (ETHSabc)
   ATP [cytosol] + H2O [cytosol] + Ethanesulfonate [extracellular space] => ADP [cytosol] + H+ [cytosol] + Phosphate [cytosol] + Ethanesulfonate [cytosol]
   Genes: WP_012114109.1 and WP_012115434.1 and WP_012116019.1

15. Iron (II) transport via ABC system (FE2abc)
   ATP [cytosol] + H2O [cytosol] + Fe2+ [extracellular space] => ADP [cytosol] + Fe2+ [cytosol] + H+ [cytosol] + Phosphate [cytosol]
   Genes: WP_012114079.1

16. D-fructose transport via PEP:Pyr PTS (FRUpts)
   Phosphoenolpyruvate [cytosol] + D-Fructose [extracellular space] => D-Fructose 1-phosphate [cytosol] + Pyruvate [cytosol]
   Genes: WP_012114058.1 or (WP_012114058.1 and WP_012114645.1 and WP_081437059.1)

17. D galactose transport in via proton symport (GALt2)
   D-Galactose [extracellular space] + H+ [extracellular space] => D-Galactose [cytosol] + H+ [cytosol]
   Genes: WP_012112843.1

18. L-glutamate transport via ABC system (GLUabc), EC 3.6.3.21
   ATP [cytosol] + H2O [cytosol] + L-Glutamate [extracellular space] => ADP [cytosol] + L-Glutamate [cytosol] + H+ [cytosol] + Phosphate [cytosol]
   Genes: WP_011995852.1 and WP_012114100.1

19. Glycine transport via ABC system (GLYabcpp)
   ATP [cytosol] + H2O [cytosol] + Glycine [periplasm] => ADP [cytosol] + Glycine [cytosol] + H+ [cytosol] + Phosphate [cytosol]
   Genes: WP_012116517.1 and WP_012116518.1 and WP_012116519.1 and WP_012116520.1

20. Glycine betaine transport via proton symport, reversible (GLYBt2r)
   Glycine betaine [extracellular space] + H+ [extracellular space] <=> Glycine betaine [cytosol] + H+ [cytosol]

21. Sn-Glycerol 3-phosphate transport via ABC system (GLYC3Pabc), EC 3.6.3.20
   ATP [cytosol] + H2O [cytosol] + Glycerol 3-phosphate [extracellular space] => ADP [cytosol] + Glycerol 3-phosphate [cytosol] + H+ [cytosol] + Phosphate [cytosol]
   Genes: WP_012112531.1 and WP_012116419.1 and WP_012116420.1 and WP_012116421.1

22. Hexadecanoate transport via proton symport (HDCAt2pp)
   H+ [periplasm] + Hexadecanoate (n-C16:0) [periplasm] => H+ [cytosol] + Hexadecanoate (n-C16:0) [cytosol]
   Genes: WP_081437116.1

23. Hexanesulfonate transport via ABC system (HEXSabc)
   ATP [cytosol] + H2O [cytosol] + Hexanesulfonate [extracellular space] => ADP [cytosol] + H+ [cytosol] + Phosphate [cytosol] + Hexanesulfonate [cytosol]
   Genes: WP_012114109.1 and WP_012115434.1 and WP_012116019.1

24. Mercury transport (HGt)
   Hg2+ [extracellular space] <=> Hg2+ [cytosol]

25. L histidine reversible transport via proton symport (HISt2r)
   H+ [extracellular space] + L-Histidine [extracellular space] <=> H+ [cytosol] + L-Histidine [cytosol]
   Genes: WP_012112941.1

26. Ydroxyphenylacetate transport in via proton symporter (HPACt2r)
   H+ [extracellular space] + 4-Hydroxyphenylacetate [extracellular space] <=> H+ [cytosol] + 4-Hydroxyphenylacetate [cytosol]
   Genes: WP_012113050.1

27. L-isoleucine transport via ABC system (ILEabc)
   ATP [cytosol] + H2O [cytosol] + L-Isoleucine [extracellular space] => ADP [cytosol] + H+ [cytosol] + L-Isoleucine [cytosol] + Phosphate [cytosol]
   Genes: (WP_011995721.1 and WP_012115872.1 and WP_012115873.1 and WP_012115874.1 and WP_012115875.1) or (WP_012112662.1 and WP_012112665.1 and WP_012116023.1 and WP_012116184.1 and WP_041576334.1)

28. Isethionate transport via ABC system (ISTNTabc)
   ATP [cytosol] + H2O [cytosol] + Isethionate [extracellular space] => ADP [cytosol] + H+ [cytosol] + Phosphate [cytosol] + Isethionate [cytosol]
   Genes: WP_012114109.1 and WP_012115434.1 and WP_012116019.1

29. Potassium ABC transporter (Kabc), EC 3.6.3.12
   ATP [cytosol] + H2O [cytosol] + Potassium [extracellular space] => ADP [cytosol] + H+ [cytosol] + Potassium [cytosol] + Phosphate [cytosol]
   Genes: WP_012115213.1 and WP_012115214.1 and WP_012115216.1

30. Potassium transport via uniport (facilitated diffusion) (Kt1)
   Potassium [extracellular space] => Potassium [cytosol]
   Genes: WP_081437122.1

31. L-leucine transport via ABC system (LEUabc)
   ATP [cytosol] + H2O [cytosol] + L-Leucine [extracellular space] => ADP [cytosol] + H+ [cytosol] + L-Leucine [cytosol] + Phosphate [cytosol]
   Genes: (WP_011995721.1 and WP_012115872.1 and WP_012115873.1 and WP_012115874.1 and WP_012115875.1) or (WP_012112662.1 and WP_012112665.1 and WP_012116023.1 and WP_012116184.1 and WP_041576334.1) or (WP_012113598.1 and WP_012115872.1 and WP_012115873.1 and WP_012115874.1 and WP_012115875.1)

32. L lysine transport out via proton antiport reversible (LYSt3r)
   L-Lysine [cytosol] + H+ [extracellular space] => H+ [cytosol] + L-Lysine [extracellular space]
   Genes: WP_012116287.1

33. Malate transport via diffusion (periplasm to cytosol) (MALtpp)
   H+ [periplasm] + L-Malate [periplasm] <=> H+ [cytosol] + L-Malate [cytosol]

34. D-mannose transport via PEP:Pyr PTS (MANpts)
   Phosphoenolpyruvate [cytosol] + D-Mannose [extracellular space] => D-Mannose 6-phosphate [cytosol] + Pyruvate [cytosol]
   Genes: WP_012114058.1 and WP_012114645.1 and WP_081437059.1

35. L-methionine transport via ABC system (METabc)
   ATP [cytosol] + H2O [cytosol] + L-Methionine [extracellular space] => ADP [cytosol] + H+ [cytosol] + L-Methionine [cytosol] + Phosphate [cytosol]
   Genes: WP_012113163.1 and WP_012113165.1 and WP_041576447.1

36. Magnesium transport via ABC system (MG2abc), EC 3.6.3.2
   ATP [cytosol] + H2O [cytosol] + Magnesium [extracellular space] => ADP [cytosol] + H+ [cytosol] + Magnesium [cytosol] + Phosphate [cytosol]
   Genes: WP_081436978.1

37. Magnesium transport in/out via permease (no H+) (MGt5)
   Magnesium [extracellular space] => Magnesium [cytosol]
   Genes: WP_012115291.1 or WP_012116052.1 or WP_012116115.1

38. Methanesulfonate transport via ABC system (MSO3abc)
   ATP [cytosol] + H2O [cytosol] + Methanesulfonate [extracellular space] => ADP [cytosol] + H+ [cytosol] + Methanesulfonate [cytosol] + Phosphate [cytosol]
   Genes: WP_012114109.1 and WP_012115434.1 and WP_012116019.1

39. Pdima translocase (PDIMAT)
   Phthiocerol dimycocerosate A (Mtb) [cytosol] => Phthiocerol dimycocerosate A (Mtb) [extracellular space]

40. Phosphate transport via ABC system (PIabc), EC 3.6.3.27
   ATP [cytosol] + H2O [cytosol] + Phosphate [extracellular space] => ADP [cytosol] + H+ [cytosol] + 2 Phosphate [cytosol]
   Genes: WP_012115925.1 or (WP_011995875.1 and WP_011995876.1 and WP_011995877.1 and WP_011995878.1)

41. Phosphate transport in/out via three Na+ symporter (PIt7)
   3 Sodium [extracellular space] + Phosphate [extracellular space] => 3 Sodium [cytosol] + Phosphate [cytosol]
   Genes: WP_012116191.1

42. Putrescine transport via ABC system (PTRCabc), EC 3.6.3.31
   ATP [cytosol] + H2O [cytosol] + Putrescine [extracellular space] => ADP [cytosol] + H+ [cytosol] + Phosphate [cytosol] + Putrescine [cytosol]
   Genes: WP_012114357.1 and WP_012114927.1 and WP_012114928.1 and WP_012114929.1

43. SKMt2
   H+ [extracellular space] + Shikimate [extracellular space] <=> H+ [cytosol] + Shikimate [cytosol]
   Genes: WP_041576143.1

44. Sulfur diffusion (St)
   Sulfur [extracellular space] <=> Sulfur [cytosol]
   Genes: none (spontaneous)

45. Sulfoacetate transport via ABC system (SULAabc)
   ATP [cytosol] + H2O [cytosol] + Sulfoacetate [extracellular space] => ADP [cytosol] + H+ [cytosol] + Phosphate [cytosol] + Sulfoacetate [cytosol]
   Genes: WP_012114109.1 and WP_012115434.1 and WP_012116019.1

46. Sulfate transport via ABC system (SULabc), EC 3.6.3.25
   ATP [cytosol] + H2O [cytosol] + Sulfate [extracellular space] => ADP [cytosol] + H+ [cytosol] + Phosphate [cytosol] + Sulfate [cytosol]
   Genes: WP_012115226.1 or (WP_012113411.1 and WP_012114244.1 and WP_012114245.1 and WP_012114351.1)

47. Tartrate/succinate antiporter (TARTRt7)
   Succinate [cytosol] + L-tartrate [extracellular space] <=> L-tartrate [cytosol] + Succinate [extracellular space]
   Genes: WP_012114912.1

48. Taurine transport via ABC system (TAURabc), EC 3.6.3.36
   ATP [cytosol] + H2O [cytosol] + Taurine [extracellular space] => ADP [cytosol] + H+ [cytosol] + Phosphate [cytosol] + Taurine [cytosol]
   Genes: WP_012114109.1 and WP_012115434.1 and WP_012116019.1

49. Thymine transport inout via proton symport (THMt6)
   H+ [extracellular space] + Thymine [extracellular space] <=> H+ [cytosol] + Thymine [cytosol]

50. Thiosulfate transport via ABC system (TSULabc), EC 3.6.3.25
   ATP [cytosol] + H2O [cytosol] + Thiosulfate [extracellular space] => ADP [cytosol] + H+ [cytosol] + Phosphate [cytosol] + Thiosulfate [cytosol]
   Genes: WP_012115226.1 or (WP_012113411.1 and WP_012113414.1 and WP_012114244.1 and WP_012114245.1) or (WP_012113411.1 and WP_012114244.1 and WP_012114245.1 and WP_012114351.1)

51. Urate permease (URATEt_1)
   H+ [extracellular space] + Urate [extracellular space] <=> H+ [cytosol] + Urate [cytosol]
   Genes: WP_012115210.1 or WP_012115267.1

52. L-valine transport via ABC system (VALabc)
   ATP [cytosol] + H2O [cytosol] + L-Valine [extracellular space] => ADP [cytosol] + H+ [cytosol] + Phosphate [cytosol] + L-Valine [cytosol]
   Genes: (WP_011995721.1 and WP_012115872.1 and WP_012115873.1 and WP_012115874.1 and WP_012115875.1) or (WP_012112662.1 and WP_012112665.1 and WP_012116023.1 and WP_012116184.1 and WP_041576334.1)

53. Xanthine transport in via proton symport (XANt2)
   H+ [extracellular space] + Xanthine [extracellular space] => H+ [cytosol] + Xanthine [cytosol]
   Genes: WP_012115210.1 or WP_012115267.1

54. Zinc transport out via antiport (ZN2t4)
   Zinc [cytosol] + H+ [extracellular space] + Potassium [extracellular space] => H+ [cytosol] + Potassium [cytosol] + Zinc [extracellular space]
   Genes: WP_012115450.1

55. Copper transport via ABC system (Cuabc), EC 3.6.3.4
   ATP [cytosol] + H2O [cytosol] + Cu2+ [extracellular space] => ADP [cytosol] + Cu2+ [cytosol] + H+ [cytosol] + Phosphate [cytosol]
   Genes: WP_012114034.1

56. Copper export via ATPase (Cut1), EC 3.6.3.4
   ATP [cytosol] + Cu2+ [cytosol] + H2O [cytosol] => ADP [cytosol] + H+ [cytosol] + Phosphate [cytosol] + Cu2+ [extracellular space]
   Genes: WP_011992950.1 or WP_011992963.1 or WP_011993022.1 or WP_011996077.1 or WP_012114034.1

Genes: WP_011995721.1, WP_012115872.1, WP_012115873.1, WP_012115874.1, WP_012115875.1, WP_012112662.1, WP_012112665.1, WP_012116023.1, WP_012116184.1, WP_041576334.1, WP_012114109.1, WP_012115434.1, WP_012116019.1, WP_011993009.1, WP_012115468.1, WP_011993058.1, WP_012112631.1, WP_012114034.1, WP_012115450.1, WP_012113796.1, WP_011992950.1, WP_011992963.1, WP_011993022.1, WP_011996077.1, WP_012113261.1, WP_012114079.1, WP_012114058.1, WP_012114645.1, WP_081437059.1, WP_012112843.1, WP_011995852.1, WP_012114100.1, WP_012116517.1, WP_012116518.1, WP_012116519.1, WP_012116520.1, WP_012112531.1, WP_012116419.1, WP_012116420.1, WP_012116421.1, WP_081437116.1, WP_012112941.1, WP_012113050.1, WP_012115213.1, WP_012115214.1, WP_012115216.1, WP_081437122.1, WP_012113598.1, WP_012116287.1, WP_012113163.1, WP_012113165.1, WP_041576447.1, WP_081436978.1, WP_012115291.1, WP_012116052.1, WP_012116115.1, WP_012115925.1, WP_011995875.1, WP_011995876.1, WP_011995877.1, WP_011995878.1, WP_012116191.1, WP_012114357.1, WP_012114927.1, WP_012114928.1, WP_012114929.1, WP_041576143.1, WP_012115226.1, WP_012113411.1, WP_012114244.1, WP_012114245.1, WP_012114351.1, WP_012114912.1, WP_012113414.1, WP_012115210.1, WP_012115267.1